A KEGG organism pathway
Organism: Caretta caretta (Loggerhead turtle) (Eukaryotes > Animals > Reptiles > Testudines)
Genes are placed on KEGG's reference pathway by orthology. The organism may not use every step.

[Reaction sequence 1 (genes listed for only part of it)]
(1) Heparan sulfate <=> (GlcA)2 (GlcN)1 (GlcNAc)1 (LIdoA)1 (S)4. Heparan sulfate + H2O <=> Heparan sulfate + G13034 (R07811, EC 3.2.1.166, 3.2.1.-). Catalysed by heparanase: HPSE (125635758); heparanase 2: HPSE2 (125639684).
(2) (GlcA)2 (GlcN)1 (GlcNAc)1 (LIdoA)1 (S)4 => (GlcA)2 (GlcN)1 (GlcNAc)1 (LIdoA)1 (S)3. G13034 + H2O <=> G13035 + Sulfate (R07812, EC 3.1.6.13). Catalysed by iduronate 2-sulfatase: IDS (125642983).
(3) (GlcA)2 (GlcN)1 (GlcNAc)1 (LIdoA)1 (S)3 => (GlcA)2 (GlcN)1 (GlcNAc)1 (S)3. G13035 + H2O <=> G13036 + L-Iduronic acid (R07813, EC 3.2.1.76). Catalysed by L-iduronidase: IDUA (125637233).
(4) (GlcA)2 (GlcN)1 (GlcNAc)1 (S)3 => (GlcA)2 (GlcN)1 (GlcNAc)1 (S)2. G13036 + H2O <=> G13037 + Sulfate (R07814, EC 3.10.1.1). Catalysed by N-sulfoglucosamine sulfohydrolase: SGSH (125621709).
(5) (GlcA)2 (GlcN)1 (GlcNAc)1 (S)2 => (GlcA)2 (GlcNAc)2 (S)2. Acetyl-CoA + G13037 <=> CoA + G13038 (R07815, EC 2.3.1.78). Catalysed by heparan-alpha-glucosaminide N-acetyltransferase: HGSNAT (125635902).
(6) (GlcA)2 (GlcNAc)2 (S)2 => (GlcA)2 (GlcNAc)1 (S)2. G13038 + H2O <=> G13039 + N-Acetyl-D-glucosamine (R07816, EC 3.2.1.50). Catalysed by alpha-N-acetylglucosaminidase: NAGLU (125626676).
(7) (GlcA)2 (GlcNAc)1 (S)2 => (GlcA)2 (GlcNAc)1 (S)1. Reaction R07817. No gene is listed for this step.
(8) (GlcA)2 (GlcNAc)1 (S)1 => (GlcA)1 (GlcNAc)1 (S)1. G13040 + H2O <=> G09660 + D-Glucuronate (R07818, EC 3.2.1.31). Catalysed by beta-glucuronidase: GUSB (125623800).
(9) (GlcA)1 (GlcNAc)1 (S)1 => (GlcA)1 (GlcNAc)1. G09660 + H2O <=> G02632 + Sulfate (R07819, EC 3.1.6.14). Catalysed by N-acetylglucosamine-6-sulfatase: 125626508, GNS (125630246).

[Reaction sequence 2 (genes listed for only part of it)]
(1) Keratan sulfate => (Gal)2 (GlcNAc)2 (S)3. Reaction R07805. No gene is listed for this step.
(2) (Gal)2 (GlcNAc)2 (S)3 => (Gal)2 (GlcNAc)2 (S)2. G01945 + H2O <=> G01977 + Sulfate (R07806, EC 3.1.6.4). Catalysed by N-acetylgalactosamine-6-sulfatase: GALNS (125645388).
(3) (Gal)2 (GlcNAc)2 (S)2 => (Gal)1 (GlcNAc)2 (S)2. G01977 + H2O <=> G13073 + D-Galactose (R07807, EC 3.2.1.23). Catalysed by beta-galactosidase: GLB1 (125631760).
(4) (Gal)1 (GlcNAc)2 (S)2 => (Gal)1 (GlcNAc)2 (S)1. G13073 + H2O <=> G13074 + Sulfate (R07808, EC 3.1.6.14). Catalysed by N-acetylglucosamine-6-sulfatase: 125626508, GNS.
(5) (Gal)1 (GlcNAc)2 (S)1 => (Gal)1 (GlcNAc)1 (S)1. G13074 + H2O <=> G01391 + N-Acetyl-D-glucosamine (R07809, EC 3.2.1.52). Catalysed by hexosaminidase: HEXB (125637437), HEXA (125644235).
  Alternative to steps 4-5: (Gal)1 (GlcNAc)2 (S)2 => (Gal)1 (GlcNAc)1 (S)1. G13073 + H2O <=> G01391 + N-Acetyl-D-glucosamine 6-sulfate (R07810, EC 3.2.1.52). Catalysed by hexosaminidase: HEXB, HEXA.

[Reaction sequence 3 (genes listed for only part of it)]
(1) Dermatan sulfate => (GalNAc)2 (GlcA)1 (LIdoA)1 (S)3. Reaction R07820. No gene is listed for this step.
(2) (GalNAc)2 (GlcA)1 (LIdoA)1 (S)3 => (GalNAc)2 (GlcA)1 (LIdoA)1 (S)2. G13041 + H2O <=> G13042 + Sulfate (R07821, EC 3.1.6.13). Catalysed by iduronate 2-sulfatase: IDS.
(3) (GalNAc)2 (GlcA)1 (LIdoA)1 (S)2 => (GalNAc)2 (GlcA)1 (S)2. G13042 + H2O <=> G12336 + L-Iduronic acid (R07822, EC 3.2.1.76). Catalysed by L-iduronidase: IDUA.
(4) (GalNAc)2 (GlcA)1 (S)2 => (GalNAc)2 (GlcA)1 (S)1. G12336 + H2O <=> G13043 + Sulfate (R07823, EC 3.1.6.12). Catalysed by arylsulfatase B: ARSB (125636729).
(5) (GalNAc)2 (GlcA)1 (S)1 => DWA-2. G13043 + H2O <=> DWA-2 + N-Acetylgalactosamine (R07824, EC 3.2.1.35). Catalysed by hyaluronoglucosaminidase: SPAM1 (125630897), 125630904, HYAL4 (125637180), HYAL3 (125639314), 125639503, HYAL2 (125640246), HYAL1 (125640421).

[Further reactions]
  (GalNAc)2 (GlcA)1 (S)2 => DWA-2. G12336 + H2O <=> DWA-2 + N-Acetylgalactosamine 4-sulfate (R07825, EC 3.2.1.35). Catalysed by hyaluronoglucosaminidase: SPAM1, 125630904, HYAL4, HYAL3, 125639503, HYAL2, HYAL1.
  Hyaluronic acid => (GlcA)2 (GlcNAc)2. Hyaluronic acid + H2O <=> Hyaluronic acid + G00526 (R10905, EC 3.2.1.35). Catalysed by hyaluronoglucosaminidase: SPAM1, 125630904, HYAL4, HYAL3, 125639503, HYAL2, HYAL1.
  (GlcA)2 (GlcNAc)2 => (GlcA)1 (GlcNAc)2. G00526 + H2O <=> G00711 + D-Glucuronate (R10830, EC 3.2.1.31). Catalysed by beta-glucuronidase: GUSB.

Name of this pathway: Glycosaminoglycan degradation - Caretta caretta (Loggerhead turtle)
KEGG pathway ccay00531
Class: Metabolism > Glycan biosynthesis and metabolism

[Modules complete in this genome]
  Dermatan sulfate degradation (M00076)
  Chondroitin sulfate degradation (M00077)
  Heparan sulfate degradation (M00078)
  Keratan sulfate degradation (M00079)
